Pathway: Virion - Ebolavirus, Lyssavirus and Morbillivirus - Gavialis gangeticus (Gharial)
KEGG pathway ggn03265
Organism: Gavialis gangeticus (Gharial) (Eukaryotes > Animals > Reptiles > Crocodylia)
Projected from a reference pathway through KEGG orthologs, so not all of it need apply to this organism.
Class: Genetic Information Processing > Information processing in viruses

Genes
  NPC1 (109303912): Niemann-Pick C1 protein [K12385]
  CHRNA1 (109301709): acetylcholine receptor subunit alpha [K04803]
  NCAM1 (109292996): neural cell adhesion molecule 1 isoform X1 [K06491]
  NCAM2 (109302848): neural cell adhesion molecule 2 isoform X1 [K06491]
  109291158: tumor necrosis factor receptor superfamily member 16-like [K02583]
  NGFR (109302110): tumor necrosis factor receptor superfamily member 16 [K02583]
  109295167: LOW QUALITY PROTEIN: hepatic lectin-like [K06563]
